A KEGG organism pathway
Organism: Vibrio aestuarianus 08_114_4T3 (Prokaryotes > Bacteria > other Gammaproteobacteria > Vibrionales)
Projected from a reference pathway through KEGG orthologs, so not all of it need apply to this organism.
Only part of this genome's gene assignments is listed here.

Reactions
1-Hydroxymethylnaphthalene => 1-Naphthaldehyde. 1-Hydroxymethylnaphthalene + NAD+ <=> 1-Naphthaldehyde + NADH + H+ (R06917, EC 1.1.1.1). Catalysed by acetaldehyde dehydrogenase / alcohol dehydrogenase: adhE (MCL31_11845).
(2-Naphthyl)methanol => 2-Naphthaldehyde. (2-Naphthyl)methanol + NAD+ <=> 2-Naphthaldehyde + NADH + H+ (R06927, EC 1.1.1.1). Catalysed by acetaldehyde dehydrogenase / alcohol dehydrogenase: adhE.

The pathway described above: Naphthalene degradation - Vibrio aestuarianus 08_114_4T3
KEGG pathway vaes00626
Class: Metabolism > Xenobiotics biodegradation and metabolism
